Glycine biosynthesis in Nitrosococcus wardiae

Class: Amino-acid biosynthesis. Proteins placed by automatic annotation (unreviewed entries).

Sub-pathway: glycine from L-serine
Step 1 of 1: glycine hydroxymethyltransferase (EC 2.1.2.1). Genes: glyA (E3U44_11340, A0A4P7C2D0)
  (6R)-5,10-methylene-5,6,7,8-tetrahydrofolate + glycine + H2O = (6S)-5,6,7,8-tetrahydrofolate + L-serine [RHEA:15481]
